AGORA2 Lactobacillus salivarius ERR2221215: Reactions with no subsystem
Organism: Lactobacillus salivarius ERR2221215
1 reaction.

1. bio1
   0.0030965 10-Formyltetrahydrofolate + 0.0030965 2-Demethylmenaquinone 8 + 0.0030965 5-Methyltetrahydrofolate + 0.0030965 acyl carrier protein + 0.025011 Peptidoglycan polymer (n subunits) + 0.0030965 Adenosylcobalamin + 0.42793 L-alanine + 0.0030965 S-Adenosyl-L-methionine + 0.2467 L-arginine + 0.20083 L-asparagine + 0.20083 L-aspartate + 40.1102 ATP + 0.0030965 calcium(2+) + 0.0030965 Chloride + 0.010648 cardiolipin (tetraoctadecanoyl, n-C18:0) + 0.010648 cardiolipin (14-methyl-hexadecanoyl, anteiso-C17) + 0.010648 cardiolipin (15-methyl-hexadecanoyl, iso-C17) + 0.0030965 CoA + 0.0030965 Co2+ + 0.084104 CTP + 0.0030965 Cu2+ + 0.076147 L-cysteine + 0.021628 dATP + 0.010419 dCTP + 0.010419 dGTP + DNA replication + 0.021628 dTTP + 0.0030965 FAD + 0.0030965 Fe2+ + 0.0030965 Fe3+ + 0.21909 L-glutamine + 0.21909 L-glutamate + 0.50987 Glycine + 0.001806 glycerol teichoic acid (n=45), linked, unsubstituted + 0.001806 glycerol teichoic acid (n=45), linked, D-ala substituted + 0.001806 glycerol teichoic acid (n=45), linked, glucose substituted + 0.0030965 Reduced glutathione + 0.13541 GTP + 35.5403 H2O + 0.079264 L-histidine + 0.2418 L-isoleucine + 0.0030965 potassium + 0.37539 L-leucine + 0.28544 L-lysine + 0.1278 L-methionine + 0.0030965 magnesium + 0.0030965 Mn2+ + 0.0030965 Menaquinone 8 + 0.0030965 NAD+ + 0.0030965 NADP+ + 0.010648 phosphatidylethanolamine (dioctadecanoyl, n-C18:0) + 0.010648 Phosphatidylethanolamine (14-methyl-hexadecanoyl, anteiso-C17) + 0.010648 Phosphatidylethanolamine (15-methyl-hexadecanoyl, iso-C17) + 0.010648 Phosphatidylglycerol (dioctadecanoyl, n-C18:0) + 0.010648 Phosphatidylglycerol (14-methyl-hexadecanoyl, anteiso-C17) + 0.010648 Phosphatidylglycerol (15-methyl-hexadecanoyl, iso-C17) + 0.15452 L-phenylalanine + 0.0030965 Protoheme + 0.18435 L-proline + Protein biosynthesis + 0.0030965 Putrescine + 0.0030965 Pyridoxal 5-phosphate + 0.0030965 Ubiquinone-8 + 0.0030965 Riboflavin + RNA transcription + 0.17946 L-serine + 0.0030965 Siroheme + 0.0030965 sulfate + 0.0030965 Spermidine + 0.001885 minor teichoic acid (acetylgalactosamine glucose phosphate, n=30) + 0.0030965 5,6,7,8-Tetrahydrofolate + 0.0030965 Thiamine diphosphate + 0.21107 L-threonine + 0.047202 L-tryptophan + 0.12068 L-tyrosine + 0.025011 Undecaprenyl diphosphate + 0.090832 UTP + 0.35223 L-valine + 0.0030965 Zinc → 0.025011 Peptidoglycan polymer (n-1 subunits) + 40 ADP + 0.0030965 apoprotein + Produced biomass + 0.0030965 Cobinamide + 0.0030965 5,6-Dimethylbenzimidazole + 40 H+ + 39.9969 phosphate + 0.48461 Diphosphate  (cytoplasm)